Pathway: Sulfur relay system - Xanthomonas albilineans
KEGG pathway xal04122
Organism: Xanthomonas albilineans (Prokaryotes > Bacteria > other Gammaproteobacteria > Xanthomonas)
Genes are placed on KEGG's reference pathway by orthology. The organism may not use every step.
Class: Genetic Information Processing > Folding, sorting and degradation

Interactions and regulation (reference wiring, genes placed by orthology)
  Key: -> activation, -| inhibition, => induced expression, =| repressed expression, --- binding, -+- dissociation, ..> indirect effect, -/- lost interaction, ... state change.
  moaD -> moaE

Genes
  sseA (XALC_1982): probable thiosulfate sulfurtransferase protein [K01011; EC 2.8.1.1, 2.8.1.2]
  trmU (XALC_1442): probable trna (5-methylaminomethyl-2-thiouridylate)-methyltransferase protein [K00566; EC 2.8.1.13]
  moaE (XALC_0610): probable molybdopterin-converting factor chain 2 protein [K03635; EC 2.8.1.12]
  moaA (XALC_0606): probable molybdenum cofactor biosynthesis protein a [K03639; EC 4.1.99.22]
  moaD (XALC_0609): probable molybdopterin-converting factor chain 1 protein [K03636]
  moaC (XALC_0608): probable molybdenum cofactor biosynthesis protein c [K03637; EC 4.6.1.17]
  moaB (XALC_0483): probable molybdenum cofactor biosynthesis protein b [K03638; EC 2.7.7.75]
  ThiS (XALC_2261): putative sulfur carrier protein involved in thiamine biosynthesis [K03154]
